Organism: Agrocybe pediades. Proteins placed by automatic annotation (unreviewed entries).

Other members. Genes: D9613_001743 (A0A8H4VUT8), D9613_002133 (A0A8H4VXS5)

Pathway: sphingolipid metabolism (lipid metabolism) in Agrocybe pediades.
